Propanoyl-CoA degradation in Denitratisoma oestradiolicum

Class: Metabolic intermediate metabolism. Proteins placed by automatic annotation (unreviewed entries).

Sub-pathway: succinyl-CoA from propanoyl-CoA
Step 1 of 3: propionyl-CoA carboxylase (EC 6.4.1.3). Genes: DENOEST_3298 (A0A6S6YRU3)
  propanoyl-CoA + hydrogencarbonate + ATP = (S)-methylmalonyl-CoA + ADP + phosphate + H(+) [RHEA:23720]
